A KEGG organism pathway
Organism: Limosilactobacillus frumenti (Prokaryotes > Bacteria > Bacilli > Limosilactobacillus)
Derived from the reference map by orthology, which does not show that the pathway is active here.

Reaction sequence 1:
1) L-Aspartate => 4-Phospho-L-aspartate. ATP + L-Aspartate <=> ADP + 4-Phospho-L-aspartate (R00480, EC 2.7.2.4). Catalysed by aspartate kinase: LF145_04465.
2) 4-Phospho-L-aspartate => L-Aspartate 4-semialdehyde. L-Aspartate 4-semialdehyde + Orthophosphate + NADP+ <=> 4-Phospho-L-aspartate + NADPH + H+ (R02291, EC 1.2.1.11). Catalysed by aspartate-semialdehyde dehydrogenase: asd (LF145_04425).
3) L-Aspartate 4-semialdehyde => (2S,4S)-4-Hydroxy-2,3,4,5-tetrahydrodipicolinate. L-Aspartate 4-semialdehyde + Pyruvate <=> (2S,4S)-4-Hydroxy-2,3,4,5-tetrahydrodipicolinate + H2O (R10147, EC 4.3.3.7). Catalysed by 4-hydroxy-tetrahydrodipicolinate synthase: dapA (LF145_04440).
4) (2S,4S)-4-Hydroxy-2,3,4,5-tetrahydrodipicolinate => 2,3,4,5-Tetrahydrodipicolinate. 2,3,4,5-Tetrahydrodipicolinate + NAD+ + H2O <=> (2S,4S)-4-Hydroxy-2,3,4,5-tetrahydrodipicolinate + NADH + H+ (R04198, EC 1.17.1.8). Catalysed by 4-hydroxy-tetrahydrodipicolinate reductase: LF145_04435. Alternatively: 2,3,4,5-Tetrahydrodipicolinate + NADP+ + H2O <=> (2S,4S)-4-Hydroxy-2,3,4,5-tetrahydrodipicolinate + NADPH + H+ (R04199, EC 1.17.1.8). Catalysed by 4-hydroxy-tetrahydrodipicolinate reductase: LF145_04435.
5) 2,3,4,5-Tetrahydrodipicolinate => N-Acetyl-L-2-amino-6-oxopimelate. 2,3,4,5-Tetrahydrodipicolinate + Acetyl-CoA + H2O <=> N-Acetyl-L-2-amino-6-oxopimelate + CoA (R04364, EC 2.3.1.89). Catalysed by tetrahydrodipicolinate N-acetyltransferase: dapD (LF145_04450).
6) N-Acetyl-L-2-amino-6-oxopimelate => N6-Acetyl-LL-2,6-diaminoheptanedioate. N6-Acetyl-LL-2,6-diaminoheptanedioate + 2-Oxoglutarate <=> N-Acetyl-L-2-amino-6-oxopimelate + L-Glutamate (R04467, EC 2.6.1.-). Catalysed by aminotransferase: LF145_03790, LF145_04430, LF145_05445.
7) N6-Acetyl-LL-2,6-diaminoheptanedioate <=> LL-2,6-Diaminoheptanedioate. N6-Acetyl-LL-2,6-diaminoheptanedioate + H2O <=> Acetate + LL-2,6-Diaminoheptanedioate (R02733, EC 3.5.1.47). Catalysed by N-acetyldiaminopimelate deacetylase: LF145_04445.
8) LL-2,6-Diaminoheptanedioate <=> meso-2,6-Diaminoheptanedioate (R02735, EC 5.1.1.7). Catalysed by diaminopimelate epimerase: LF145_04470.
9) meso-2,6-Diaminoheptanedioate => L-Lysine. meso-2,6-Diaminoheptanedioate <=> L-Lysine + CO2 (R00451, EC 4.1.1.20). Catalysed by diaminopimelate decarboxylase: lysA (LF145_04455).

Further reactions:
* 2-Oxoadipate <=> L-2-Aminoadipate. L-2-Aminoadipate + 2-Oxoglutarate <=> 2-Oxoadipate + L-Glutamate (R01939, EC 2.6.1.39). Catalysed by 2-aminoadipate transaminase: LF145_08655.
* N-Succinyl-LL-2,6-diaminoheptanedioate => LL-2,6-Diaminoheptanedioate. N-Succinyl-LL-2,6-diaminoheptanedioate + H2O <=> Succinate + LL-2,6-Diaminoheptanedioate (R02734, EC 3.5.1.18). Catalysed by succinyl-diaminopimelate desuccinylase: LF145_00845, LF145_07395.
* meso-2,6-Diaminoheptanedioate => UDP-N-acetylmuramoyl-L-alanyl-gamma-D-glutamyl-meso-2,6-diaminopimelate. ATP + UDP-N-acetylmuramoyl-L-alanyl-D-glutamate + meso-2,6-Diaminoheptanedioate <=> ADP + Orthophosphate + UDP-N-acetylmuramoyl-L-alanyl-gamma-D-glutamyl-meso-2,6-diaminopimelate (R02788, EC 6.3.2.13). Catalysed by UDP-N-acetylmuramoyl-L-alanyl-D-glutamate--2,6-diaminopimelate ligase: LF145_08670.
* UDP-N-acetylmuramoyl-L-alanyl-gamma-D-glutamyl-meso-2,6-diaminopimelate => UDP-N-acetylmuramoyl-L-alanyl-D-glutamyl-6-carboxy-L-lysyl-D-alanyl-D-alanine. ATP + UDP-N-acetylmuramoyl-L-alanyl-gamma-D-glutamyl-meso-2,6-diaminopimelate + D-Alanyl-D-alanine <=> ADP + Orthophosphate + UDP-N-acetylmuramoyl-L-alanyl-D-glutamyl-6-carboxy-L-lysyl-D-alanyl-D-alanine (R04617, EC 6.3.2.10). Catalysed by UDP-N-acetylmuramoyl-tripeptide--D-alanyl-D-alanine ligase: LF145_01255.
* L-Homoserine <=> L-Aspartate 4-semialdehyde. L-Homoserine + NAD+ <=> L-Aspartate 4-semialdehyde + NADH + H+ (R01773, EC 1.1.1.3). Catalysed by homoserine dehydrogenase: LF145_00470.
* L-Homoserine <=> L-Aspartate 4-semialdehyde. L-Homoserine + NADP+ <=> L-Aspartate 4-semialdehyde + NADPH + H+ (R01775, EC 1.1.1.3). Catalysed by homoserine dehydrogenase: LF145_00470.

The pathway described above: Lysine biosynthesis - Limosilactobacillus frumenti
KEGG pathway lfn00300
Class: Metabolism > Amino acid metabolism

Modules complete in this genome:
* Lysine biosynthesis, acetyl-DAP pathway, aspartate => lysine (M00525)
